Organism: Roseovarius halotolerans. Proteins placed by automatic annotation (unreviewed entries).

Sub-pathway: phenylpyruvate from prephenate
Step 1 of 1: prephenate dehydratase (EC 4.2.1.51). Genes: pheA (ROH8110_03219, A0A1X6ZSL0)
  prephenate + H(+) = 3-phenylpyruvate + CO2 + H2O [RHEA:21648]

Pathway: L-phenylalanine biosynthesis (amino-acid biosynthesis) in Roseovarius halotolerans.
